Lipoprotein biosynthesis (signal peptide cleavage) in Amycolatopsis marina

Class: Protein modification. Proteins placed by automatic annotation (unreviewed entries).

Other members. Genes: lspA (SAMN05216266_109272, A0A1I1AQ73)
